# Fructose and mannose metabolism - Staphylococcus nepalensis
KEGG pathway snl00051
Organism: Staphylococcus nepalensis (Prokaryotes > Bacteria > Bacilli > Staphylococcus)
The steps and any description are KEGG's general ones. This genome's genes are matched to them by orthology.
Class: Metabolism > Carbohydrate metabolism

## Reactions
D-Fructose 6-phosphate <=> D-Mannose 6-phosphate. D-Mannose 6-phosphate <=> D-Fructose 6-phosphate (R00772, EC 5.3.1.8). Catalysed by mannose-6-phosphate isomerase: BJD96_01685, BJD96_04070.
D-Fructose => D-Fructose 6-phosphate. ATP + D-Fructose <=> ADP + D-Fructose 6-phosphate (R00760, EC 2.7.1.4). Catalysed by fructokinase: BJD96_04650.
D-Fructose 6-phosphate => D-Fructose 1,6-bisphosphate. ATP + D-Fructose 6-phosphate <=> ADP + D-Fructose 1,6-bisphosphate (R00756, EC 2.7.1.11). Catalysed by 6-phosphofructokinase 1: BJD96_05900.
D-Fructose 1,6-bisphosphate => D-Fructose 6-phosphate. D-Fructose 1,6-bisphosphate + H2O <=> D-Fructose 6-phosphate + Orthophosphate (R00762, EC 3.1.3.11). Catalysed by fructose-1,6-bisphosphatase III: BJD96_02330.
D-Fructose 1,6-bisphosphate <=> D-Glyceraldehyde 3-phosphate. D-Fructose 1,6-bisphosphate <=> Glycerone phosphate + D-Glyceraldehyde 3-phosphate (R01068, EC 4.1.2.13). Catalysed by fructose-bisphosphate aldolase, class I: BJD96_01395; fructose-bisphosphate aldolase, class II: BJD96_04175.
D-Glyceraldehyde 3-phosphate <=> Glycerone phosphate (R01015, EC 5.3.1.1). Catalysed by triosephosphate isomerase (TIM): BJD96_10965.
D-Fructose 1-phosphate <=> Glycerone phosphate + D-Glyceraldehyde (R02568, EC 4.1.2.13). Catalysed by fructose-bisphosphate aldolase, class I: BJD96_01395; fructose-bisphosphate aldolase, class II: BJD96_04175.
D-Fructose 1-phosphate => D-Fructose 1,6-bisphosphate. ATP + D-Fructose 1-phosphate <=> ADP + D-Fructose 1,6-bisphosphate (R13203, EC 2.7.1.56). Catalysed by 1-phosphofructokinase: BJD96_11365.
D-Fructose => D-Fructose 1-phosphate. Protein N(pi)-phospho-L-histidine + D-Fructose <=> Protein histidine + D-Fructose 1-phosphate (R03232, EC 2.7.1.202). Catalysed by fructose PTS system EIIBC or EIIC component: BJD96_11360.
D-Mannose => D-Mannose 6-phosphate. Protein N(pi)-phospho-L-histidine + D-Mannose <=> Protein histidine + D-Mannose 6-phosphate (R02630, EC 2.7.1.191). Catalysed by mannose PTS system EIIBCA component: BJD96_01680.
L-Rhamnose <=> L-Rhamnulose (R02437, EC 5.3.1.14). Catalysed by L-rhamnose isomerase: BJD96_00395.
L-Rhamnulose => L-Rhamnulose 1-phosphate. ATP + L-Rhamnulose <=> ADP + L-Rhamnulose 1-phosphate (R03014, EC 2.7.1.5). Catalysed by rhamnulokinase: BJD96_00390.
L-Rhamnulose 1-phosphate => (S)-Lactaldehyde + Glycerone phosphate. L-Rhamnulose 1-phosphate <=> Glycerone phosphate + (S)-Lactaldehyde (R02263, EC 4.1.2.19). Catalysed by rhamnulose-1-phosphate aldolase: BJD96_00400.
D-Sorbitol <=> D-Fructose. D-Sorbitol + NAD+ <=> D-Fructose + NADH + H+ (R00875, EC 1.1.1.14). Catalysed by L-iditol 2-dehydrogenase: BJD96_00935, BJD96_00940, BJD96_02210.
alpha-D-Glucose <=> D-Fructose (R00878, EC 5.3.1.5). Catalysed by xylose isomerase: BJD96_01230.
D-Allose 6-phosphate <=> D-Allulose 6-phosphate (R09030, EC 5.3.1.6). Catalysed by ribose 5-phosphate isomerase B: BJD96_02950.
D-Mannitol 1-phosphate <=> D-Fructose 6-phosphate. D-Mannitol 1-phosphate + NAD+ <=> D-Fructose 6-phosphate + NADH + H+ (R00758, EC 1.1.1.17). Catalysed by mannitol-1-phosphate 5-dehydrogenase: BJD96_04000.
Mannitol => D-Mannitol 1-phosphate. Protein N(pi)-phospho-L-histidine + Mannitol <=> Protein histidine + D-Mannitol 1-phosphate (R02704, EC 2.7.1.197). Catalysed by mannitol PTS system EIIA component: BJD96_04005; mannitol PTS system EIICBA or EIICB component: BJD96_04015.
